Glutathione metabolism in Illadopsis cleaveri

Class: Sulfur metabolism. Proteins placed by automatic annotation (unreviewed entries).

Member: gamma-glutamyltransferase (EC 2.3.2.2); glutathione gamma-glutamate hydrolase (EC 3.4.19.13). Genes: Ggt1 (ILLCLE_R04436, A0A7L1C5N1)
  an N-terminal (5-L-glutamyl)-[peptide] + an alpha-amino acid = 5-L-glutamyl amino acid + an N-terminal L-alpha-aminoacyl-[peptide] [RHEA:23904]
  glutathione + H2O = L-cysteinylglycine + L-glutamate [RHEA:28807]
  an S-substituted glutathione + H2O = an S-substituted L-cysteinylglycine + L-glutamate [RHEA:59468]
Member: gamma-glutamyltransferase (EC 2.3.2.2); glutathione gamma-glutamate hydrolase (EC 3.4.19.13); leukotriene-C4 hydrolase (EC 3.4.19.14). Genes: Ggt5 (ILLCLE_R10220, A0A7L1C6G7)
  an N-terminal (5-L-glutamyl)-[peptide] + an alpha-amino acid = 5-L-glutamyl amino acid + an N-terminal L-alpha-aminoacyl-[peptide] [RHEA:23904]
  glutathione + H2O = L-cysteinylglycine + L-glutamate [RHEA:28807]
  an S-substituted glutathione + H2O = an S-substituted L-cysteinylglycine + L-glutamate [RHEA:59468]
  leukotriene C4 + H2O = leukotriene D4 + L-glutamate [RHEA:31563]
  S-[(2E,6E,10E)-geranylgeranyl]-L-glutathione + H2O = S-[(2E,6E,10E)-geranylgeranyl]-L-cysteinylglycine + L-glutamate [RHEA:65120]
